RNA biosynthesis > transcriptional regulation > phosphatase-type transcription factor (DBP)
Lonicera japonica, MapMan bin assignment (PLAZA 5.0)

Identifier: 15.5.36
Parent bin: RNA biosynthesis > transcriptional regulation

Genes assigned to this bin (10):
Lj7A715T36, Lj4A237G66, Lj3C837G9, Lj7A450T51, Lj4A809T56, Lj6P697T13, Lj7C447T3, Lj9C706G9, Lj1C11G15, Lj2A501G46
